# Sphingolipid metabolism - Erwinia tracheiphila
KEGG pathway etp00600
Organism: Erwinia tracheiphila (Prokaryotes > Bacteria > Enterobacteria > Erwinia)
Derived from the reference map by orthology, which does not show that the pathway is active here.
Only part of this genome's gene assignments is listed here.
Class: Metabolism > Lipid metabolism

[Reactions]
* Lactosylceramide => Glucosylceramide. Lactosylceramide + H2O <=> Glucosylceramide + D-Galactose (R03355, EC 3.2.1.23). Catalysed by beta-galactosidase: LU633_22865.
* Gangliotriaosylceramide-II3 sulfate => Lactosylceramide sulfate. Gangliotriaosylceramide-II3 sulfate + H2O <=> Lactosylceramide sulfate + N-Acetyl-D-galactosamine (R12963, EC 3.2.1.52). Catalysed by hexosaminidase: LU633_08855.
* Globoside => alpha-D-Galactosyl-(1->4)-beta-D-galactosyl-(1->4)-beta-D-glucosyl-(1<->1)-ceramide. alpha-D-Galactosyl-(1->4)-beta-D-galactosyl-(1->4)-beta-D-glucosyl-(1<->1)-ceramide + N-Acetyl-D-galactosamine <=> Globoside + H2O (R04184, EC 3.2.1.52). Catalysed by hexosaminidase: LU633_08855.
* N-Acetyl-D-galactosaminyl-(N-acetylneuraminyl)-D-galactosyl-D-glucosylceramide => GM3. N-Acetyl-D-galactosaminyl-(N-acetylneuraminyl)-D-galactosyl-D-glucosylceramide + H2O <=> GM3 + N-Acetyl-D-galactosamine (R04586, EC 3.2.1.52). Catalysed by hexosaminidase: LU633_08855.
* GA2 => Lactosylceramide. GA2 + H2O <=> Lactosylceramide + N-Acetyl-D-galactosamine (R03492, EC 3.2.1.52). Catalysed by hexosaminidase: LU633_08855.
